Pathway: Starch and sucrose metabolism - Adelges cooleyi (spruce gall adelgid)
KEGG pathway acoo00500
Organism: Adelges cooleyi (spruce gall adelgid) (Eukaryotes > Animals > Insects > other Insecta)
Genes are placed on KEGG's reference pathway by orthology. The organism may not use every step.
Class: Metabolism > Carbohydrate metabolism

Glycogen biosynthesis, glucose-1P => glycogen/starch (module M00854, complete in this genome):
1) D-Glucose 1-phosphate => UDP-glucose. UTP + D-Glucose 1-phosphate <=> Diphosphate + UDP-glucose (R00289, EC 2.7.7.9). Catalysed by UTP--glucose-1-phosphate uridylyltransferase: UGP (126833951), 126839768.
2) UDP-glucose => Amylose. UDP-glucose + Amylose <=> UDP + Amylose (R00292, EC 2.4.1.11). Catalysed by glycogen synthase: GlyS (126837088); glycogenin: Gyg (126835466).
3) From the substrate of step 1: D-Glucose 1-phosphate => ADP-glucose. Reaction R00948. No gene is listed for this step.
4) ADP-glucose => Amylose. Reaction R02421. No gene is listed for this step.
5) Amylose <=> Starch (R02110, EC 2.4.1.18). Catalysed by 1,4-alpha-glucan branching enzyme: AGBE (126845036).

Glycogen degradation, glycogen => glucose-6P (module M00855, complete in this genome):
1) Starch => D-Glucose 1-phosphate. Starch + Orthophosphate <=> Amylose + D-Glucose 1-phosphate (R02111, EC 2.4.1.1). Catalysed by glycogen phosphorylase: 126835697; glycogen debranching enzyme: 126838462.
2) D-Glucose 1-phosphate <=> D-Glucose 6-phosphate (R08639, EC 5.4.2.2). Catalysed by phosphoglucomutase: Pgm1 (126834959).

Further reactions:
D-Glucose => D-Glucose 6-phosphate. ATP + D-Glucose <=> ADP + D-Glucose 6-phosphate (R00299, EC 2.7.1.1). Catalysed by hexokinase: Hex-A (126833511), 126839778, 126844705.
alpha,alpha-Trehalose => D-Glucose. alpha,alpha-Trehalose + H2O <=> 2 D-Glucose (R00010, EC 3.2.1.28). Catalysed by alpha,alpha-trehalase: 126834533, 126834534, 126839479, 126840322, 126840730, 126840915.
D-Glucose 6-phosphate <=> D-Fructose 6-phosphate (R00771, EC 5.3.1.9). Catalysed by glucose-6-phosphate isomerase: Pgi (126841763).
UDP-glucose + D-Glucose 6-phosphate => alpha,alpha'-Trehalose 6-phosphate. UDP-glucose + alpha-D-Glucose 6-phosphate <=> UDP + alpha,alpha'-Trehalose 6-phosphate (R02737, EC 2.4.1.15). Catalysed by trehalose 6-phosphate synthase: 126837914, 126837915, 126837916, 126838237, 126838238; trehalose 6-phosphate synthase/phosphatase: 126842624, 126845800.
alpha,alpha'-Trehalose 6-phosphate => alpha,alpha-Trehalose. alpha,alpha'-Trehalose 6-phosphate + H2O <=> alpha,alpha-Trehalose + Orthophosphate (R02778, EC 3.1.3.12). Catalysed by trehalose 6-phosphate phosphatase: 126842056, 126845601, 126845603, 126845604, 126845619; trehalose 6-phosphate synthase/phosphatase: 126842624, 126845800.
Maltose => D-Glucose. Maltose + H2O <=> 2 D-Glucose (R00028, EC 3.2.1.20). Catalysed by alpha-glucosidase: 126833496, 126833558, 126833781, 126833782, 126834569, 126835230, 126840347, 126847418; lysosomal alpha-glucosidase: 126842750.
Sucrose => D-Glucose + D-Fructose. Sucrose + H2O <=> D-Fructose + D-Glucose (R00801, EC 3.2.1.20). Catalysed by alpha-glucosidase: 126833496, 126833558, 126833781, 126833782, 126834569, 126835230, 126840347, 126847418; lysosomal alpha-glucosidase: 126842750.
D-Fructose => D-Fructose 6-phosphate. ATP + D-Fructose <=> ADP + D-Fructose 6-phosphate (R00760, EC 2.7.1.1). Catalysed by hexokinase: Hex-A, 126839778, 126844705.

Other genes on the map:
Pgm2a (126839120): phosphopentomutase [K15779; EC 5.4.2.2, 5.4.2.7]

Modules complete in this genome:
Glycogen degradation, glycogen => glucose-6P (M00855)
Glycogen biosynthesis, glucose-1P => glycogen/starch (M00854)
